Protein homeostasis > proteolysis > cysteine-type peptidase activities > C15-class pyrrolidone-carboxylate peptidase
Medicago truncatula, MapMan bin assignment (PLAZA 5.0)

Identifier: 19.4.1.4
Parent bin: Protein homeostasis > proteolysis > cysteine-type peptidase activities

Genes assigned to this bin (2):
- Medtr1g084740
- Medtr8g065050
